Protein biosynthesis > translation initiation > Pre-Initiation Complex (PIC) module > eIF2 Met-tRNA binding factor activity > eIF2 Met-tRNA binding factor complex > component eIF2-alpha
Panicum hallii, MapMan bin assignment (PLAZA 5.0)

Identifier: 17.4.1.2.1.1
Parent bin: Protein biosynthesis > translation initiation > Pre-Initiation Complex (PIC) module > eIF2 Met-tRNA binding factor activity > eIF2 Met-tRNA binding factor complex

Genes assigned to this bin (1):
- Pahal.9G499900
